Xylan Metabolism in Sphingomonas hankookensis CN3
Subsystem of EMBL GEMs Sphingomonas hankookensis CN3, a genome-scale metabolic model of Sphingomonas hankookensis CN3. It holds 6 reactions and 4 genes.
The model file names no subsystems; reactions are grouped by the subsystem or pathway that their identifiers have in BiGG, VMH, KEGG or MetaCyc, so a group may be only a fragment of its pathway.

1. Alpha-glucuronidase, de-branching xylan (GLCURS1)
   H2O + Xylan (4 backbone units, 1 glcur side chain) <=> D-Glucuronate + Xylotetraose  (cytosol)
   Genes: WP_066689794.1

2. Exo-xylosidase (XYLOS1)
   3 H2O + Xylotetraose <=> 4 D-Xylose  (cytosol)
   Genes: WP_066689862.1 or WP_084401252.1

3. Exo-xylosidase (XYLOS2)
   2 H2O + Xylotriose <=> 3 D-Xylose  (cytosol)
   Genes: WP_066689862.1 or WP_084401252.1

4. Exo-xylosidase (XYLOS3)
   H2O + Xylobiose <=> 2 D-Xylose  (cytosol)
   Genes: WP_066689862.1 or WP_084401252.1

5. Xylanase (endo-acting) (extracellular) (XYL2e)
   H2O + Xylan (12 backbone units, 3 glcur side chain) => Xylan (4 backbone units, 1 glcur side chain) + Xylan (8 backbone units, 2 glcur side chain)  (extracellular space)
   Genes: WP_066689793.1

6. Xylanase (endo-acting) (extracellular) (XYLe)
   H2O + Xylan (8 backbone units, 2 glcur side chain) => 2 Xylan (4 backbone units, 1 glcur side chain)  (extracellular space)
   Genes: WP_066689793.1

Genes: WP_066689794.1, WP_066689793.1, WP_066689862.1, WP_084401252.1